Nicotinate and nicotinamide metabolism - Microbacterium oleivorans
KEGG pathway moo00760
Organism: Microbacterium oleivorans (Prokaryotes > Bacteria > Actinomycetota > Microbacterium)
Projected from a reference pathway through KEGG orthologs, so not all of it need apply to this organism.
Class: Metabolism > Metabolism of cofactors and vitamins

## NAD biosynthesis, aspartate => quinolinate => NAD (module M00115, complete in this genome)
Step 1: L-Aspartate => Iminoaspartate. L-Aspartate + Oxygen <=> Iminoaspartate + Hydrogen peroxide (R00481, EC 1.4.3.16). Catalysed by L-aspartate oxidase: nadB (BWL13_01739).
Step 2: Iminoaspartate => Quinolinate. Quinolinate + 2 H2O + Orthophosphate <=> Iminoaspartate + Glycerone phosphate (R04292, EC 2.5.1.72). Catalysed by quinolinate synthase: nadA (BWL13_01738).
Step 3: Quinolinate => Nicotinate D-ribonucleotide. Nicotinate D-ribonucleotide + Diphosphate + CO2 <=> Quinolinate + 5-Phospho-alpha-D-ribose 1-diphosphate (R03348, EC 2.4.2.19). Catalysed by nicotinate-nucleotide pyrophosphorylase (carboxylating): nadC (BWL13_01740).
Step 4: Nicotinate D-ribonucleotide <=> Deamino-NAD+. ATP + Nicotinate D-ribonucleotide <=> Diphosphate + Deamino-NAD+ (R03005, EC 2.7.7.1, 2.7.7.18). Catalysed by nicotinate-nucleotide adenylyltransferase: nadD (BWL13_01189); HTH-type transcriptional regulator, transcriptional repressor of NAD biosynthesis genes: nadR (BWL13_00664).
Step 5: Deamino-NAD+ => NAD+. ATP + Deamino-NAD+ + L-Glutamine + H2O <=> AMP + Diphosphate + NAD+ + L-Glutamate (R00257, EC 6.3.5.1). Catalysed by NAD+ synthase (glutamine-hydrolysing): nadE (BWL13_00553).

## Further reactions
Succinate semialdehyde => Succinate. Succinate semialdehyde + NAD+ + H2O <=> Succinate + NADH + H+ (R00713, EC 1.2.1.16). Catalysed by succinate-semialdehyde dehydrogenase / glutarate-semialdehyde dehydrogenase: sad_1 (BWL13_00683), sad_2 (BWL13_00684).
Succinate semialdehyde => Succinate. Succinate semialdehyde + NADP+ + H2O <=> Succinate + NADPH + H+ (R00714, EC 1.2.1.16, 1.2.1.79). Catalysed by succinate-semialdehyde dehydrogenase / glutarate-semialdehyde dehydrogenase: sad_1, sad_2.
Nicotinate D-ribonucleotide <=> Nicotinate. Nicotinate D-ribonucleotide + Diphosphate + ADP + Orthophosphate <=> Nicotinate + 5-Phospho-alpha-D-ribose 1-diphosphate + ATP + H2O + H+ (R01724, EC 6.3.4.21). Catalysed by nicotinate phosphoribosyltransferase: pncB1 (BWL13_01659).
Nicotinate D-ribonucleotide => Nicotinate D-ribonucleoside. Nicotinate D-ribonucleotide + H2O <=> Nicotinate D-ribonucleoside + Orthophosphate (R03346, EC 3.1.3.5). Catalysed by 5'-nucleotidase: BWL13_01211, yhcR_2 (BWL13_01249), yhcR_1 (BWL13_01212), yhcR_3 (BWL13_02551); 5'-nucleotidase: nagD (BWL13_00726).
Nicotinate D-ribonucleoside <=> Nicotinate. Nicotinate D-ribonucleoside + Orthophosphate <=> Nicotinate + alpha-D-Ribose 1-phosphate + H+ (R02295, EC 2.4.2.1). Catalysed by purine-nucleoside phosphorylase: punA (BWL13_02222).
Deamino-NAD+ => Nicotinate D-ribonucleotide. Deamino-NAD+ + H2O <=> AMP + Nicotinate D-ribonucleotide (R03004, EC 3.6.1.22). Catalysed by NAD+ diphosphatase: nudC (BWL13_01689).
Nicotinamide => Nicotinate. Nicotinamide + H2O <=> Nicotinate + Ammonia (R01268, EC 3.5.1.19). Catalysed by nicotinamidase/pyrazinamidase: pncA (BWL13_00794).
NAD+ => Nicotinamide D-ribonucleotide. NAD+ + H2O <=> AMP + Nicotinamide D-ribonucleotide (R00103, EC 3.6.1.22). Catalysed by NAD+ diphosphatase: nudC.
Nicotinamide D-ribonucleotide <=> NAD+. ATP + Nicotinamide D-ribonucleotide <=> Diphosphate + NAD+ (R00137, EC 2.7.7.1, 2.7.7.18). Catalysed by nicotinate-nucleotide adenylyltransferase: nadD; HTH-type transcriptional regulator, transcriptional repressor of NAD biosynthesis genes: nadR.
NAD+ => NADP+. ATP + NAD+ <=> ADP + NADP+ (R00104, EC 2.7.1.23). Catalysed by NAD+ kinase: ppnK (BWL13_00988).
Nicotinamide D-ribonucleotide => Nicotinate D-ribonucleotide. Nicotinamide D-ribonucleotide + H2O <=> Nicotinate D-ribonucleotide + Ammonia (R02322, EC 3.5.1.42). Catalysed by nicotinamide-nucleotide amidase: cinA (BWL13_00932).
Nicotinamide D-ribonucleotide => Nicotinamide-beta-riboside. Nicotinamide D-ribonucleotide + H2O <=> Nicotinamide-beta-riboside + Orthophosphate (R02323, EC 3.1.3.5). Catalysed by 5'-nucleotidase: BWL13_01211, yhcR_2, yhcR_1, yhcR_3; 5'-nucleotidase: nagD.
Nicotinamide-beta-riboside <=> Nicotinamide. Nicotinamide-beta-riboside + Orthophosphate <=> Nicotinamide + alpha-D-Ribose 1-phosphate (R02294, EC 2.4.2.1). Catalysed by purine-nucleoside phosphorylase: punA.
Nicotinamide-beta-riboside => Nicotinamide D-ribonucleotide. ATP + Nicotinamide-beta-riboside <=> ADP + Nicotinamide D-ribonucleotide (R02324, EC 2.7.1.22). Catalysed by HTH-type transcriptional regulator, transcriptional repressor of NAD biosynthesis genes: nadR.

## Modules complete in this genome
NAD biosynthesis, aspartate => quinolinate => NAD (M00115)
